Organism: Rufibacter tibetensis. Proteins placed by automatic annotation (unreviewed entries).

Sub-pathway: glutaryl-CoA from L-lysine
Step 6 of 6: dihydrolipoyllysine-residue succinyltransferase (EC 2.3.1.61). Genes: DC20_10000 (A0A0P0CIP3)
  N(6)-[(R)-dihydrolipoyl]-L-lysyl-[protein] + succinyl-CoA = N(6)-[(R)-S(8)-succinyldihydrolipoyl]-L-lysyl-[protein] + CoA [RHEA:15213]

Pathway: L-lysine degradation via saccharopine pathway (amino-acid degradation) in Rufibacter tibetensis.
